Methane metabolism - Brucella pseudogrignonensis
KEGG pathway ops00680
Organism: Brucella pseudogrignonensis (Prokaryotes > Bacteria > Alphaproteobacteria > Brucella)
The steps and any description are KEGG's general ones. This genome's genes are matched to them by orthology.
Class: Metabolism > Energy metabolism

Methane is metabolized principally by methanotrophs and methanogens in the global carbon cycle. Methanotrophs consume methane as the only source of carbon, while methanogens produce methane as a metabolic byproduct. Methylotrophs, which are microorganisms that can obtain energy for growth by oxidizing one-carbon compounds, such as methanol and methane, are situated between methanotrophs and methanogens. Methanogens can obtain energy for growth by converting a limited number of substrates to methane under anaerobic conditions. Three types of methanogenic pathways are known: CO2 to methane, methanol to methane, and acetate to methane. Methanogens use 2-mercaptoethanesulfonate (CoM; coenzyme M) as the terminal methyl carrier in methanogenesis and have four enzymes for CoM biosynthesis. Coenzyme B-Coenzyme M heterodisulfide reductase (Hdr), requiring for the final reaction steps of methanogenic pathway, is divided into two types: cytoplasmic HdrABC in most methanogens and membrane-bound HdrED in Methanosarcina species. In methanotrophs and methyltrophs methane is oxidized to form formaldehyde, which is at the diverging point for further oxidation to CO2 for energy source and assimilation for biosynthesis. There are three pathways that convert formaldehyde to C2 or C3 compounds: serine pathway, ribulose monophosphate pathway, and xylulose monophosphate pathway. The first two pathways are found in prokaryotes and the third is found in yeast. As a special case of methylotrophs, various amines can be used as carbon sources in trimethylamine metabolism.

[Serine biosynthesis, glycerate-3P => serine (module M00020, complete in this genome)]
1. 3-Phospho-D-glycerate => 3-Phosphonooxypyruvate. 3-Phospho-D-glycerate + NAD+ <=> 3-Phosphonooxypyruvate + NADH + H+ (R01513, EC 1.1.1.95). Catalysed by D-3-phosphoglycerate dehydrogenase / 2-oxoglutarate reductase: A8A54_08620, A8A54_10335, A8A54_16250, A8A54_23180.
2. 3-Phosphonooxypyruvate => O-Phospho-L-serine. O-Phospho-L-serine + 2-Oxoglutarate <=> 3-Phosphonooxypyruvate + L-Glutamate (R04173, EC 2.6.1.52). Catalysed by phosphoserine aminotransferase: A8A54_08625.
3. O-Phospho-L-serine => L-Serine. O-Phospho-L-serine + H2O <=> L-Serine + Orthophosphate (R00582, EC 3.1.3.3). Catalysed by phosphoserine phosphatase: A8A54_06490.

[Formaldehyde assimilation, xylulose monophosphate pathway (module M00344, partly present)]
1. Formaldehyde => Glycerone. Reaction R01440. No gene is listed for this step.
2. Glycerone => Glycerone phosphate. Reaction R01011. No gene is listed for this step.
3. Glycerone phosphate <=> D-Fructose 1,6-bisphosphate. D-Fructose 1,6-bisphosphate <=> Glycerone phosphate + D-Glyceraldehyde 3-phosphate (R01068, EC 4.1.2.13). Catalysed by fructose-bisphosphate aldolase, class I: A8A54_08845; fructose-bisphosphate aldolase, class II: A8A54_12240.
4. D-Fructose 1,6-bisphosphate => D-Fructose 6-phosphate. D-Fructose 1,6-bisphosphate + H2O <=> D-Fructose 6-phosphate + Orthophosphate (R00762, EC 3.1.3.11). Catalysed by fructose-1,6-bisphosphatase I: A8A54_12235; fructose-1,6-bisphosphatase II / sedoheptulose-1,7-bisphosphatase: A8A54_05950.

[Further reactions]
  Glycine => L-Serine. 5,10-Methylenetetrahydrofolate + Glycine + H2O <=> Tetrahydrofolate + L-Serine (R00945, EC 2.1.2.1). Catalysed by glycine hydroxymethyltransferase: glyA (A8A54_03320).
  D-Glycerate => 2-Phospho-D-glycerate. D-Glycerate + ATP <=> 2-Phospho-D-glycerate + ADP (R08572, EC 2.7.1.165). Catalysed by glycerate 2-kinase: A8A54_01520, A8A54_21495.
  2-Phospho-D-glycerate <=> Phosphoenolpyruvate. 2-Phospho-D-glycerate <=> Phosphoenolpyruvate + H2O (R00658, EC 4.2.1.11). Catalysed by enolase 1/2/3: A8A54_05275.
  Oxaloacetate => (S)-Malate. (S)-Malate + NAD+ <=> Oxaloacetate + NADH + H+ (R00342, EC 1.1.1.37). Catalysed by malate dehydrogenase: A8A54_17135.
  Acetyl phosphate <=> Acetyl-CoA. Acetyl-CoA + Orthophosphate <=> CoA + Acetyl phosphate (R00230, EC 2.3.1.8). Catalysed by phosphate acetyltransferase: A8A54_15865, A8A54_18615.
  Acetate <=> Acetyl-CoA. ATP + Acetate + CoA <=> AMP + Diphosphate + Acetyl-CoA (R00235, EC 6.2.1.1). Catalysed by acetyl-CoA synthetase: A8A54_09205.
  (2R)-3-Sulfolactate => 3-Sulfopyruvate. (2R)-3-Sulfolactate + NAD+ <=> 3-Sulfopyruvate + NADH + H+ (R07136, EC 1.1.1.37). Catalysed by malate dehydrogenase: A8A54_17135.
  L-Serine => 5,10-Methylenetetrahydromethanopterin. L-Serine + 5,6,7,8-Tetrahydromethanopterin <=> 5,10-Methylenetetrahydromethanopterin + Glycine + H2O (R09099, EC 2.1.2.1). Catalysed by glycine hydroxymethyltransferase: glyA.
  2-Phospho-D-glycerate <=> 3-Phospho-D-glycerate (R01518, EC 5.4.2.11). Catalysed by 2,3-bisphosphoglycerate-dependent phosphoglycerate mutase: A8A54_08265.
  Formaldehyde => Formate. Formaldehyde + NAD+ + H2O <=> Formate + NADH + H+ (R00604, EC 1.2.1.46). Catalysed by glutathione-independent formaldehyde dehydrogenase: A8A54_18310.
  S-(Hydroxymethyl)glutathione => S-Formylglutathione. S-(Hydroxymethyl)glutathione + NAD+ <=> S-Formylglutathione + NADH + H+ (R06983, EC 1.1.1.284). Catalysed by S-(hydroxymethyl)glutathione dehydrogenase / alcohol dehydrogenase: A8A54_00420.
  S-Formylglutathione => Formate. S-Formylglutathione + H2O <=> Formate + Glutathione (R00527, EC 3.1.2.12). Catalysed by S-formylglutathione hydrolase: A8A54_00405.
  Dimethylamine => Methylamine. Dimethylamine + H2O + Electron-transferring flavoprotein <=> Methylamine + Formaldehyde + Reduced electron-transferring flavoprotein (R01588, EC 1.5.8.1). Catalysed by dimethylamine/trimethylamine dehydrogenase: A8A54_15775.
  Trimethylamine => Dimethylamine. Trimethylamine + H2O + Electron-transferring flavoprotein <=> Dimethylamine + Formaldehyde + Reduced electron-transferring flavoprotein (R02511, EC 1.5.8.2). Catalysed by dimethylamine/trimethylamine dehydrogenase: A8A54_15775.

[Compounds on the reference map, across all species]
CO2; Pyruvate; Acetyl-CoA; Acetate; Oxaloacetate; Glycine; Glyoxylate; Formate; L-Serine; Formaldehyde; Phosphoenolpyruvate; L-Tyrosine; D-Fructose 6-phosphate; Tetrahydrofolate; Glycerone phosphate; D-Glyceraldehyde 3-phosphate; Methanol; 5,10-Methylenetetrahydrofolate; (S)-Malate; Hydroxypyruvate; Glycerone; 3-Phospho-D-glycerate; D-Ribulose 5-phosphate; Methylamine; Acetyl phosphate; D-Xylulose 5-phosphate; CO; D-Glycerate; 2-Oxoadipate; D-Fructose 1,6-bisphosphate; Tyramine; Dimethylamine; Trimethylamine; Sulfoacetaldehyde; 2-Phospho-D-glycerate; Methanofuran; Coenzyme F420; Formylmethanofuran; O-Phospho-L-serine; S-Formylglutathione; N-Methyl-L-glutamate; Reduced coenzyme F420; Trimethylamine N-oxide; 5,6,7,8-Tetrahydromethanopterin; 5-Formyl-5,6,7,8-tetrahydromethanopterin; Methane; 3-Phosphonooxypyruvate; Coenzyme M; 2-(Methylthio)ethanesulfonate; 5,10-Methenyltetrahydromethanopterin; L-Malyl-CoA; 5,10-Methylenetetrahydromethanopterin; 5-Methyl-5,6,7,8-tetrahydromethanopterin; Coenzyme B; 5-Amino-6-(1-D-ribitylamino)uracil; Coenzyme M 7-mercaptoheptanoylthreonine-phosphate heterodisulfide; 3-Sulfopyruvate; D-arabino-Hex-3-ulose 6-phosphate; (2R)-O-Phospho-3-sulfolactate; (2R)-3-Sulfolactate; S-(Hydroxymethyl)glutathione; (R)-(Homo)2-citrate; 2-Oxopimelate; 2-Oxosuberate; 7-Oxoheptanoic acid; 7-Mercaptoheptanoic acid; 7-Mercaptoheptanoylthreonine; (-)-threo-Iso(homo)2-citrate; (R)-(Homo)3-citrate; (-)-threo-Iso(homo)3-citrate; 5-Methyl-H4SPT; Tetrahydrosarcinapterin; Coenzyme F420-3; Coenzyme F420-1; Coenzyme F420-0; 7,8-Didemethyl-8-hydroxy-5-deazariboflavin; (2S)-Lactyl-2-diphospho-5'-guanosine; (2S)-2-Phospholactate; cis-(Homo)2-aconitate; cis-(Homo)3-aconitate; gamma-Glutamyltyramine; (5-Formylfuran-3-yl)methyl phosphate; [5-(Aminomethyl)furan-3-yl]methyl phosphate; [5-(Aminomethyl)furan-3-yl]methyl diphosphate; (4-{4-[2-(gamma-L-Glutamylamino)ethyl]phenoxymethyl}furan-2-yl)methanamine; 5-Amino-5-(4-hydroxybenzyl)-6-(D-ribitylimino)-5,6-dihydrouracil; Dehydro coenzyme F420-0; Enolpyruvoyl-2-diphospho-5'-guanosine

[Modules complete in this genome]
  Serine biosynthesis, glycerate-3P => serine (M00020)

[Related pathways]
  Glycolysis / Gluconeogenesis; Pentose phosphate pathway; Glycine, serine and threonine metabolism; Lysine biosynthesis; Glyoxylate and dicarboxylate metabolism; Other carbon fixation pathways; Riboflavin metabolism; Folate biosynthesis; Nitrogen metabolism; Sulfur metabolism
